# Glycosaminoglycan biosynthesis - keratan sulfate - Physeter macrocephalus (sperm whale)
KEGG pathway pcad00533
Organism: Physeter macrocephalus (sperm whale) (Eukaryotes > Animals > Mammals > Artiodactyla)
Projected from a reference pathway through KEGG orthologs, so not all of it need apply to this organism.
Class: Metabolism > Glycan biosynthesis and metabolism

Keratan sulfate (KS) is a glycosaminoglycan with the basic disaccharide unit of N-acetyllactosamine, Gal(b1-4)GlcNAc(b1-3), with sulfate esters at C-6 of GlcNAc and Gal residues. There are two types of KS distinguished by the protein linkage: type I for N-linked via the N-glycan core structure and type II for O-linked via the O-glycan core 2 structure.

Genes:
* B4GALT4 (102977710): beta-1,4-galactosyltransferase 4 isoform X1 [K07969; EC 2.4.1.90, 2.4.1.275, 2.4.1.-]
* 102980178: N-acetyllactosaminide beta-1,3-N-acetylglucosaminyltransferase 2-like [K00741; EC 2.4.1.149]
* B3GNT2 (102981094): N-acetyllactosaminide beta-1,3-N-acetylglucosaminyltransferase 2 [K00741; EC 2.4.1.149]
* B4GALT1 (102981888): beta-1,4-galactosyltransferase 1 isoform X1 [K07966; EC 2.4.1.22, 2.4.1.90, 2.4.1.38, 2.4.1.-]
* B3GNT7 (102984098): UDP-GlcNAc:betaGal beta-1,3-N-acetylglucosaminyltransferase 7 [K09664; EC 2.4.1.-]
* FUT8 (102986681): alpha-(1,6)-fucosyltransferase isoform X2 [K00717; EC 2.4.1.68]
* CHST2 (102986999): carbohydrate sulfotransferase 2 [K04745; EC 2.8.2.-]
* ST3GAL1 (102987290): CMP-N-acetylneuraminate-beta-galactosamide- alpha-2,3-sialyltransferase 1 [K00780; EC 2.4.3.2, 2.4.3.4]
* ST3GAL2 (102989344): CMP-N-acetylneuraminate-beta-galactosamide- alpha-2,3-sialyltransferase 2 isoform X1 [K03368; EC 2.4.3.2, 2.4.3.4]
* ST3GAL3 (102989838): CMP-N-acetylneuraminate-beta-1,4-galactoside alpha-2,3-sialyltransferase isoform X1 [K00781; EC 2.4.3.6]
* CHST4 (102990189): carbohydrate sulfotransferase 4 [K04746; EC 2.8.2.-]
* B4GALT2 (102991108): beta-1,4-galactosyltransferase 2 [K07967; EC 2.4.1.22, 2.4.1.90, 2.4.1.38, 2.4.1.-]
* B4GALT3 (102991770): beta-1,4-galactosyltransferase 3 [K07968; EC 2.4.1.90, 2.4.1.38, 2.4.1.-]
* CHST1 (102993471): carbohydrate sulfotransferase 1 [K01022; EC 2.8.2.21]
* 102995670: carbohydrate 6-sulfotransferase 6 [K09671; EC 2.8.2.-]
* 112063850: LOW QUALITY PROTEIN: N-acetyllactosaminide beta-1,3-N-acetylglucosaminyltransferase 2-like [K00741; EC 2.4.1.149]

Related pathways:
* N-Glycan biosynthesis; Mucin type O-glycan biosynthesis
